Organism: Ceratophyllum demersum
Source: MapMan bin assignment (PLAZA 5.0)

Genes assigned to this bin (3):
- CDE02G2170
- CDE05G1143
- CDE07G1376

MapMan bin: Chromatin organisation > nucleosome remodeling > SWI/SNF chromatin remodeling complexes > BAF-type modules > component BCL7B
Identifier: 12.4.1.2.3
Parent bin: Chromatin organisation > nucleosome remodeling > SWI/SNF chromatin remodeling complexes > BAF-type modules
